A KEGG organism pathway
Organism: Agarivorans sediminis (Prokaryotes > Bacteria > other Gammaproteobacteria > Agarivorans)
Genes are placed on KEGG's reference pathway by orthology. The organism may not use every step.

Reactions
- L-Glutamate => L-Glutamyl 5-phosphate. ATP + L-Glutamate <=> ADP + L-Glutamyl 5-phosphate (R00239, EC 2.7.2.11). Catalysed by glutamate 5-kinase: proB (M0C34_14095).
- L-Glutamyl 5-phosphate => L-Glutamate 5-semialdehyde. L-Glutamate 5-semialdehyde + Orthophosphate + NADP+ <=> L-Glutamyl 5-phosphate + NADPH + H+ (R03313, EC 1.2.1.41). Catalysed by glutamate-5-semialdehyde dehydrogenase: M0C34_14090.

This pathway is Carbapenem biosynthesis - Agarivorans sediminis.
KEGG pathway agz00332
Class: Metabolism > Biosynthesis of other secondary metabolites

Carbapenems are broad-spectrum beta-lactam antibiotics, which are often considered as the antibiotics of last resort. A naturally occurring carbapenem, thienamycin, was first discovered in Streptomyces cattleya. This diagram shows how a simple carbapenem, carbapenem-3-carboxylate, is synthesized from malonyl-CoA and pyrroline-5-carboxylate. For structurally complex carbapenems, such as thienamycin, olivanic acid, epi-thienamycin and carbapenems of the OA-6129 group, uncertainty remains about the mechanism and timing for the inversion of the C-5 carbapenam bridgehead, the desaturation of the C-2/C-3 bond and the attachment of the C-2 and C-6 side chains.
